Pathway: Sphingolipid metabolism - Clostridium cellulovorans
KEGG pathway ccb00600
Organism: Clostridium cellulovorans (Prokaryotes > Bacteria > Clostridia > Clostridium)
Genes are placed on KEGG's reference pathway by orthology. The organism may not use every step.
Class: Metabolism > Lipid metabolism

Reactions:
Digalactosylceramide => Galactosylceramide. Digalactosylceramide + H2O <=> Galactosylceramide + D-Galactose (R04019, EC 3.2.1.22). Catalysed by alpha-galactosidase: Clocel_2800, Clocel_2511, Clocel_0560, Clocel_3640.
Lactosylceramide => Glucosylceramide. Lactosylceramide + H2O <=> Glucosylceramide + D-Galactose (R03355, EC 3.2.1.23). Catalysed by beta-galactosidase: Clocel_4083.
alpha-D-Galactosyl-(1->4)-beta-D-galactosyl-(1->4)-beta-D-glucosyl-(1<->1)-ceramide => Lactosylceramide. alpha-D-Galactosyl-(1->4)-beta-D-galactosyl-(1->4)-beta-D-glucosyl-(1<->1)-ceramide + H2O <=> D-Galactose + Lactosylceramide (R03618, EC 3.2.1.22). Catalysed by alpha-galactosidase: Clocel_2800, Clocel_2511, Clocel_0560, Clocel_3640.
